Allantoin Degradation (Anaerobic) (SMP0501949)

Organism: Escherichia coli IAI39
Category: Metabolite Pathway / Metabolic
Propagated by homology from SMP0002064

Summary
Allantoin can be degraded in anaerobic conditions. The first step involves allantoin being degraded by an allantoinase resulting in an allantoate. This compound in turn is metabolized by reacting with water and 2 hydrogen ions through an allantoate amidohydrolase resulting in the release of a carbon dioxide, ammonium and an S-ureidoglycine. The latter compund is further degrades through a S-ureidoglycine aminohydrolase resulting in the release of an ammonium and an S-ureidoglycolate. S-ureidoglycolate can be metabolized into oxalurate by two different reactions. The first reactions involves a NAD driven ureidoglycolate dehydrogenase resulting in the release of a hydrogen ion , an NADH and a oxalurate. On the other hand S-ureidoglycolate can react with NADP resulting in the release of an NADPH, a hydroge ion and an oxalurate. It is hypothesized that oxalurate can interact with a phosphate and release a a carbamoyl phosphate and an oxamate. The carbamoyl phosphate can be further degraded by reacting with an ADP, and a hydrogen ion through a carbamate kinase resulting in the release of an ammonium , ATP and carbon dioxide

Reactions among these elements
1. (S)-(+)-allantoin + Water => Allantoic acid + Hydrogen Ion; enzyme: Allantoinase
2. Allantoic acid + Water + 2 Hydrogen Ion => Carbon dioxide + Ammonium + S-ureidoglycine; enzyme: Allantoate amidohydrolase, allantoate amidohydrolase
3. (S)-Ureidoglycolic acid + NAD => Hydrogen Ion + NADH + Oxalureate; enzyme: ureidoglycolate dehydrogenase

Proteins
Allantoinase; Allantoate amidohydrolase; conserved protein; putative carbonate kinase; Ureidoglycolate dehydrogenase

Genes in the diagram
allB, allC, ylbA, ybcF, allD

Compounds and other labels in the diagram
(S)-(+)-allantoin; (S)-Ureidoglycolic acid; Adenosine diphosphate; Adenosine triphosphate; Allantoic acid; Ammonium; Carbamoyl phosphate; Carbon dioxide; Hydrogen Ion; NAD; NADH; NAD  H+; NADP; NADPH; Oxalureate; Oxamate; Phosphate; S-ureidoglycine; Water

References
PMID 10601204, PMID 9278503, PMID 16738553, PMID 2644189